Organism: Rattus norvegicus (translated from human by orthology)
Evidence: text mining, prediction, high-throughput screens or automatic expansion of pathway diagrams; not curated as such by hand

Text-mined or predicted regulation:
- A6J4Y3 induces transcription of [this gene product] [ExTRI; PMID 24137001]
- Rela induces transcription of [this gene product] [ExTRI; PMID 23474441]
- Tp53 (Cellular tumor antigen p53) induces transcription of [this gene product] [ExTRI; PMID 23474441]
- Transcription factors without a cited paper, each regulates transcription of [this gene product]: A0A8I5ZJF5, A6HJ62, Creb3l1, Irf2, Smad5, Zhx2 [ReMap, DoRothEA confidence D]; A6JIQ4, Myc [ENCODE-proximal]; A6KC47, E2f4, Ets1, Mitf, Tfap2c [PAZAR, DoRothEA confidence D]; E2f6 [JASPAR, ReMap, DoRothEA confidence C]; Egr1 [JASPAR, PAZAR, ReMap, DoRothEA confidence B]

Target: Rnh1
Identifier: A0A0G2K9E0